Fatty acids biosynthesis in Niastella koreensis GR20-10

Genome GCF_000246855.1 (Bacteroidota); 14 of 15 orthologous groups present.

- AccA, Acetyl-CoA carboxylase alpha subunit (COG0825; EC 6.4.1.2): NIAKO_RS24125 (WP_014221075.1, 325 aa)
- AccB, Biotin carboxyl carrier protein (COG0511): NIAKO_RS01530 (WP_014216621.1, 163 aa)
- AccD, Acetyl-CoA carboxylase beta subunit (COG0777; EC 6.4.1.2): NIAKO_RS04355 (WP_014217184.1, 303 aa)
- FabD, Malonyl CoA-acyl carrier protein transacylase (COG0331; EC 2.3.1.39): NIAKO_RS24965 (WP_014221232.1, 296 aa)
- FabH, 3-oxoacyl-[acyl-carrier-protein] synthase III (COG0332; EC 2.3.1.41;EC 2.3.1.180): NIAKO_RS07100 (WP_014217731.1, 625 aa), NIAKO_RS07125 (WP_014217736.1, 357 aa), NIAKO_RS24985 (WP_014221236.1, 329 aa)
- FabG, 3-oxoacyl-[acyl-carrier-protein] reductase (COG1028; EC 1.1.1.100): NIAKO_RS02640 (WP_014216846.1, 256 aa), NIAKO_RS03535 (WP_014217022.1, 256 aa), NIAKO_RS03660 (WP_014217046.1, 246 aa), NIAKO_RS07140 (WP_014217739.1, 244 aa), NIAKO_RS08035 (WP_014217915.1, 238 aa), NIAKO_RS08060 (WP_041348228.1, 246 aa), NIAKO_RS08080 (WP_014217924.1, 277 aa), NIAKO_RS08825 (WP_014218070.1, 264 aa), NIAKO_RS14510 (WP_014219198.1, 253 aa), NIAKO_RS16050 (WP_014219505.1, 198 aa), NIAKO_RS16270 (WP_049815539.1, 98 aa), NIAKO_RS17325 (WP_014219737.1, 249 aa), NIAKO_RS18000 (WP_014219872.1, 707 aa), NIAKO_RS18515 (WP_014219973.1, 263 aa), NIAKO_RS18560 (WP_014219981.1, 255 aa), NIAKO_RS20935 (WP_014220449.1, 242 aa), NIAKO_RS20975 (WP_014220458.1, 249 aa), NIAKO_RS22365 (WP_014220729.1, 261 aa), NIAKO_RS23820 (WP_041347218.1, 250 aa), NIAKO_RS23825 (WP_014221017.1, 249 aa), NIAKO_RS23855 (WP_207622470.1, 83 aa), NIAKO_RS24070 (WP_014221063.1, 246 aa), NIAKO_RS25655 (WP_014221366.1, 250 aa), NIAKO_RS26805 (WP_014221597.1, 247 aa), NIAKO_RS29415 (WP_014222115.1, 485 aa), NIAKO_RS29940 (WP_014222216.1, 251 aa), NIAKO_RS31920 (WP_049815651.1, 255 aa), NIAKO_RS32265 (WP_014222692.1, 273 aa), NIAKO_RS32960 (WP_014222833.1, 256 aa), NIAKO_RS32970 (WP_014222835.1, 260 aa), NIAKO_RS33550 (WP_014222947.1, 250 aa), NIAKO_RS33570 (WP_014222951.1, 244 aa)
- FabA, 3-hydroxymyristoyl/3-hydroxydecanoyl-[acyl carrier protein] dehydratase (COG0764; EC 4.2.1.59): NIAKO_RS34265 (WP_014223092.1, 467 aa)
- FabI, Enoyl-[acyl-carrier-protein] reductase (COG0623; EC 1.3.1.9): NIAKO_RS19095 (WP_014220088.1, 267 aa), NIAKO_RS26950 (WP_014221626.1, 270 aa)
- FabB, 3-oxoacyl-[acyl-carrier-protein] synthase (COG0304; EC 2.3.1.41): NIAKO_RS07660 (WP_014217842.1, 413 aa), NIAKO_RS27780 (WP_014221784.1, 417 aa)
- PaaJ, Acetyl-CoA acetyltransferase (COG0183; EC 2.3.1.9): NIAKO_RS07785 (WP_014217866.1, 394 aa), NIAKO_RS27495 (WP_014221729.1, 391 aa), NIAKO_RS34705 (WP_014223182.1, 398 aa)
- FadB, 3-hydroxyacyl-CoA dehydrogenase (COG1250; EC 1.1.1.35): NIAKO_RS22385 (WP_014220734.1, 298 aa), NIAKO_RS32645 (WP_041347578.1, 280 aa), NIAKO_RS36070 (WP_014223457.1, 793 aa), NIAKO_RS37425 (WP_014222807.1, 211 aa)
- CaiD, Enoyl-CoA hydratase/carnithine racemase (COG1024; EC 4.2.1.17;EC 4.2.1.149): NIAKO_RS27710 (WP_014221770.1, 258 aa), NIAKO_RS29925 (WP_014222213.1, 255 aa), NIAKO_RS30530 (WP_014222338.1, 258 aa), NIAKO_RS36070 (WP_014223457.1, 793 aa)
- CaiA, Acyl-CoA dehydrogenase (COG1960; EC 1.3.99.-): NIAKO_RS04845 (WP_014217278.1, 384 aa), NIAKO_RS22295 (WP_014220714.1, 394 aa), NIAKO_RS31960 (WP_014222630.1, 596 aa), NIAKO_RS34310 (WP_014223101.1, 380 aa)
- AcpP, Acyl carrier protein (COG0236): NIAKO_RS11285 (WP_014218545.1, 85 aa), NIAKO_RS11515 (WP_014218588.1, 2632 aa), NIAKO_RS11520 (WP_014218589.1, 5259 aa), NIAKO_RS11525 (WP_014218590.1, 5321 aa), NIAKO_RS11530 (WP_014218591.1, 639 aa), NIAKO_RS11535 (WP_014218592.1, 3654 aa), NIAKO_RS11540 (WP_014218593.1, 2092 aa), NIAKO_RS13620 (WP_014219020.1, 83 aa), NIAKO_RS27785 (WP_014221785.1, 79 aa), NIAKO_RS29065 (WP_014222046.1, 233 aa)
Not found in this genome: AccC (COG0439)
